Organism: Desulfobotulus alkaliphilus. Proteins placed by automatic annotation (unreviewed entries).

Sub-pathway: (R,R)-butane-2,3-diol from pyruvate
Step 2 of 3: acetolactate decarboxylase (EC 4.1.1.5). Genes: LZ24_01209 (A0A562RY52)
  (2S)-2-acetolactate + H(+) = (R)-acetoin + CO2 [RHEA:21580]

Pathway: (R,R)-butane-2,3-diol biosynthesis (polyol metabolism) in Desulfobotulus alkaliphilus.
